DUMP biosynthesis in Onychorhynchus coronatus

Class: Pyrimidine metabolism. Proteins placed by automatic annotation (unreviewed entries).

Sub-pathway: dUMP from dCTP (dUTP route)
Step 2 of 2: dUTP diphosphatase (EC 3.6.1.23). Genes: Dut (ONYCOR_R03143, A0A7K5ZKF0)
  dUTP + H2O = dUMP + diphosphate + H(+) [RHEA:10248]
